Regulon: LPERR02G27330 targets
Species: Leersia perrieri
Database: PlantRegMap
Method: promoter motif matches that lie in conserved elements or pass the FunTFBS conservation filter

Targets with a functional binding site (FunTFBS) (20):
LPERR03G01820, LPERR05G19650, LPERR05G22030, LPERR04G12710, LPERR02G03560, LPERR08G18110, EPlLPEG00000000184, LPERR11G04640, LPERR01G13240, LPERR02G12730, LPERR12G05790, EPlLPEG00000000179, LPERR08G12410, LPERR09G16020, LPERR01G30920, LPERR07G18540, LPERR03G10550, LPERR10G09010, LPERR07G22760, LPERR09G16010

Targets with a motif in a conserved element (61):
EPlLPEG00000000032, EPlLPEG00000000033, EPlLPEG00000000034, EPlLPEG00000000191, EPlLPEG00000000610, EPlLPEG00000001176, EPlLPEG00000001180, LPERR01G03340, LPERR01G19750, LPERR01G23470, LPERR01G32170, LPERR01G34040, LPERR01G34050, LPERR01G36070, LPERR02G02770, LPERR02G06010, LPERR02G08750, LPERR02G21720, LPERR02G23150, LPERR02G23160, LPERR02G23430, LPERR02G27330, LPERR02G27470, LPERR03G15660, LPERR03G19190,
LPERR03G23050, LPERR03G25700, LPERR03G29670, LPERR03G31070, LPERR03G33880, LPERR04G08740, LPERR04G10310, LPERR04G10950, LPERR04G11180, LPERR04G13790, LPERR04G15020, LPERR04G18340, LPERR05G15780, LPERR05G21390, LPERR06G22950, LPERR07G00470, LPERR07G05870, LPERR07G15070, LPERR07G15850, LPERR07G24220, LPERR08G06020, LPERR08G14110, LPERR08G15870, LPERR08G16990, LPERR08G18700,
LPERR09G01030, LPERR09G01440, LPERR09G04800, LPERR09G08880, LPERR09G09510, LPERR09G12930, LPERR10G05030, LPERR10G15520, LPERR11G08440, LPERR11G14830, LPERR12G13730
